# Halomonas sp. SH5A2

Carbohydrate-active enzymes of this genome, by CAZy family (locus or protein name [GenBank protein]).
Taxonomy ID: 2749040
Lineage: cellular organisms; Bacteria; Pseudomonadati; Pseudomonadota; Gammaproteobacteria; Oceanospirillales; Halomonadaceae; Halomonas; unclassified Halomonas
Glycoside Hydrolases (GH) in 17 proteins; GlycosylTransferases (GT) in 27 proteins; Carbohydrate Esterases (CE) in 4 proteins; Carbohydrate-Binding Modules (CBM) in 8 proteins

GH3 (1): HXW73_09640 (NagZ) [QNI03169.1]
GH13 (2): HXW73_05625 [QNI02450.1]; HXW73_10690 [QNI03362.1]
GH23 (4): HXW73_11660 (MltF) [QNI03531.1]; HXW73_07735 [QNI04751.1]; HXW73_14420 (MltF) [QNI04025.1]; HXW73_06455 [QNI02602.1]
GH23+CBM50 (1): HXW73_09180 [QNI03085.1]
GH24 (1): HXW73_02045 [QNI04670.1]
GH73 (1): HXW73_00350 (FlgJ) [QNI01513.1]
GH103 (2): HXW73_04945 [QNI02331.1]; HXW73_10175 (MltB) [QNI03266.1]
GH166+CE21 (1): HXW73_00150 [QNI04651.1]
GH186 (1): HXW73_12315 [QNI03647.1]
GHnc (3): HXW73_15880 [QNI04297.1]; HXW73_06945 (MltG) [QNI02692.1]; HXW73_10170 [QNI03265.1]
GT2 (4): HXW73_12320 (MdoH) [QNI03648.1]; HXW73_02635 [QNI04683.1]; HXW73_16150 [QNI04347.1]; HXW73_00065 [QNI04650.1]
GT4 (11): HXW73_00075 [QNI01468.1]; HXW73_05210 [QNI02377.1]; HXW73_00125 (PelF) [QNI01478.1]; HXW73_00060 [QNI01467.1]; HXW73_04770 [QNI02305.1]; HXW73_01120 [QNI01655.1]; HXW73_05300 (fragment) [QNI02392.1]; HXW73_08095 [QNI02897.1]; HXW73_05305 [QNI02393.1]; HXW73_12345 [QNI03653.1]; HXW73_11910 [QNI03573.1]
GT9 (3): HXW73_00045 (WaaF) [QNI01465.1]; HXW73_00085 [QNI01470.1]; HXW73_00105 [QNI01474.1]
GT19 (1): HXW73_02530 (LpxB) [QNI01900.1]
GT28 (1): HXW73_06760 (MurG) [QNI04734.1]
GT30 (1): HXW73_00115 (WaaA) [QNI01476.1]
GT51 (2): HXW73_03525 [QNI02080.1]; HXW73_13315 (MtgA) [QNI03832.1]
GT81 (1): HXW73_11810 [QNI03557.1]
GT119 (2): HXW73_10180 (RodA) [QNI03267.1]; HXW73_06755 (FtsW) [QNI02657.1]
GT121 (1): HXW73_05290 [QNI02390.1]
CE1 (1): HXW73_07435 [QNI04745.1]
CE4 (1): HXW73_14125 (PuuE) [QNI03979.1]
CE11 (1): HXW73_06790 [QNI02662.1]
CBM35+CBM35+CBM35+CBM35+CBM35+CBM35+CBM35+CBM6+CBM6+CBM6+CBM6 (1): HXW73_16240 [QNI04362.1]
CBM50 (5): HXW73_02990 [QNI01982.1]; HXW73_02065 [QNI01819.1]; HXW73_13455 [QNI03857.1]; HXW73_08485 [QNI04765.1]; HXW73_06375 [QNI04729.1]